Isopentenyl diphosphate biosynthesis via DXP pathway in Ureibacillus thermosphaericus

Class: Isoprenoid biosynthesis. Proteins placed by automatic annotation (unreviewed entries).

Sub-pathway: isopentenyl diphosphate from 1-deoxy-D-xylulose 5-phosphate
Step 1 of 6: 1-deoxy-D-xylulose-5-phosphate reductoisomerase (EC 1.1.1.267). Genes: dxr (HNR36_000222, A0A840PSV1)
  2-C-methyl-D-erythritol 4-phosphate + NADP(+) = 1-deoxy-D-xylulose 5-phosphate + NADPH + H(+) [RHEA:13717]
Step 2 of 6: 2-C-methyl-D-erythritol 4-phosphate cytidylyltransferase (EC 2.7.7.60). Genes: ispD (HNR36_001280, A0A840PUI2)
  2-C-methyl-D-erythritol 4-phosphate + CTP + H(+) = 4-CDP-2-C-methyl-D-erythritol + diphosphate [RHEA:13429]
Step 3 of 6: 4-(cytidine 5'-diphospho)-2-C-methyl-D-erythritol kinase (EC 2.7.1.148). Genes: ispE (HNR36_001891, A0A840PUF7)
  4-CDP-2-C-methyl-D-erythritol + ATP = 4-CDP-2-C-methyl-D-erythritol 2-phosphate + ADP + H(+) [RHEA:18437]
Step 4 of 6: 2-C-methyl-D-erythritol 2,4-cyclodiphosphate synthase (EC 4.6.1.12). Genes: ispF (HNR36_001281, A0A840PKE3)
  4-CDP-2-C-methyl-D-erythritol 2-phosphate = 2-C-methyl-D-erythritol 2,4-cyclic diphosphate + CMP [RHEA:23864]
Step 5 of 6: (E)-4-hydroxy-3-methylbut-2-enyl-diphosphate synthase (flavodoxin) (EC 1.17.7.3). Genes: ispG (HNR36_002380, A0A840PZ64)
  (2E)-4-hydroxy-3-methylbut-2-enyl diphosphate + oxidized [flavodoxin] + H2O + 2 H(+) = 2-C-methyl-D-erythritol 2,4-cyclic diphosphate + reduced [flavodoxin] [RHEA:43604]
Step 6 of 6: 4-hydroxy-3-methylbut-2-enyl diphosphate reductase (EC 1.17.7.4). Genes: ispH (HNR36_002351, A0A840PZ78)
  isopentenyl diphosphate + 2 oxidized [2Fe-2S]-[ferredoxin] + H2O = (2E)-4-hydroxy-3-methylbut-2-enyl diphosphate + 2 reduced [2Fe-2S]-[ferredoxin] + 2 H(+) [RHEA:24488]
  dimethylallyl diphosphate + 2 oxidized [2Fe-2S]-[ferredoxin] + H2O = (2E)-4-hydroxy-3-methylbut-2-enyl diphosphate + 2 reduced [2Fe-2S]-[ferredoxin] + 2 H(+) [RHEA:24825]
